A KEGG organism pathway
Organism: Trichechus manatus latirostris (Florida manatee) (Eukaryotes > Animals > Mammals > other Eutheria)
Projected from a reference pathway through KEGG orthologs, so not all of it need apply to this organism.

## Interactions and regulation (reference wiring, genes placed by orthology)
- 101358307 [CD46] binds MSN.
- RIGI activates MAVS.
- MAVS activates TRAF3 and CHUK/IKBKB/IKBKG.
- TRAF3 activates the complex of IKBKE + TBK1.
- The complex of IKBKE + TBK1 activates IRF3 by phosphorylation.
- IRF3 induces expression of 101341058 [IFNA] group (101341058 [IFNA], 101341314 [IFNA], 101341564 [IFNA], 101343075 [IFNA], 101342581 [IFNA], 101342828 [IFNA], 101350125 [IFNA], 101344616 [IFNA], 101343586 [IFNA], 101345099 [IFNA]) and IFNB1.
- CHUK/IKBKB/IKBKG activates NFKBIB/NFKBIA.
- IFIH1 activates MAVS.
- NFKB1/RELA induces expression of 101341058 [IFNA] group and IFNB1.
- TLR2/TLR4 activates MYD88.
- MYD88 activates IRAK1/IRAK4.
- IRAK1/IRAK4 activates TRAF6.
- TRAF6 activates the complex of MAP3K7 + TAB2.
- The complex of MAP3K7 + TAB2 activates CHUK/IKBKB/IKBKG by phosphorylation.
- The complex of MAP3K7 + TAB2 indirectly activates MAPK10/MAPK9/MAPK8.
- MAPK10/MAPK9/MAPK8 activates JUN/FOS.
- JUN/FOS induces expression of IL1A/IL1B, IL6 and IL12A/IL12B.
- TLR7/101351541 [TLR9] activates MYD88.
- IRAK1/IRAK4 activates IRF7.
- IRF7 induces expression of 101341058 [IFNA] group and IFNB1.
- IFNB1 group (IFNB1, 101341058 [IFNA], 101341314 [IFNA], 101341564 [IFNA], 101343075 [IFNA], 101342581 [IFNA], 101342828 [IFNA], 101350125 [IFNA], 101344616 [IFNA], 101343586 [IFNA], 101345099 [IFNA]) activates IFNAR1/IFNAR2.
- IFNAR1/IFNAR2 binds JAK1/TYK2.
- JAK1/TYK2 activates STAT1/STAT2 by phosphorylation.
- STAT1/STAT2 binds IRF9.
- IRF9 induces expression of OAS2/OAS1/OAS3, ADAR, 101361136 [MX] and EIF2AK1 group (EIF2AK1, EIF2AK2, EIF2AK3, EIF2AK4, 111821969 [EIF2AK4]).
- RACK1 binds IFNAR1/IFNAR2 and STAT1/STAT2.
- TNFAIP3 inhibits TRAF6.
- NFKB1/RELA induces expression of IL1A/IL1B, IL6 and IL12A/IL12B.
- EIF2AK1 group phosphorylates EIF2S1.
- FASLG activates FAS.
- FAS activates FADD.
- FADD activates CASP8.
- CASP8 activates CASP3 and BID.
- BID activates BAX and BAK1.
- RCHY1 inhibits TP53 by ubiquitination.
- TP73 induces expression of BBC3.
- TRADD activates FADD.
- BAD inhibits BCL2 and BCL2L1.
- BCL2 inhibits BAX and BAK1.
- 101355182 [CYC] group (101355182 [CYC], 101354940 [CYC], 101340375 [CYC], 101351271 [CYC]) activates CASP9.
- CASP9 activates CASP3.
- APAF1 activates CASP9.
- CDKN1B inhibits the complex of CCND1 group (CCND1, CCND2, CCND3, CCNE2, CCNE1) + CDK4/CDK2.
- IL2 activates IL2RA/IL2RB/IL2RG.
- IL2RA/IL2RB/IL2RG binds JAK1/JAK3.
- JAK1/JAK3 activates STAT3/101343407 [STAT5A]/101354148 [STAT5B] by phosphorylation.
- CD28 indirectly activates PIK3R3 group (PIK3R3, PIK3R2, PIK3R1, PIK3CB, PIK3CA, PIK3CD).
- PIK3R3 group activates Phosphatidylinositol-3,4,5-trisphosphate.
- Phosphatidylinositol-3,4,5-trisphosphate activates AKT1/AKT2/AKT3.
- AKT1/AKT2/AKT3 inhibits GSK3B by phosphorylation.
- CBLB inhibits PIK3R3 group by ubiquitination.
- SLAMF1 inhibits and represses expression of IL12A/IL12B.
- FCGR2B inhibits and represses expression of IL12A/IL12B.

## Genes
- 101358307: membrane cofactor protein [K04007]
- MSN (101359381): moesin [K05763]
- SLAMF1 (101360729): signaling lymphocytic activation molecule [K06536]
- 105756391: CD209 antigen-like protein 2 [K06563]
- RIGI (101340796): probable ATP-dependent RNA helicase DDX58 [K12646; EC 5.6.2.6]
- IFIH1 (101341398): interferon-induced helicase C domain-containing protein 1 isoform X1 [K12647; EC 5.6.2.6]
- MAVS (101358775): mitochondrial antiviral-signaling protein [K12648]
- TRAF3 (101347503): TNF receptor-associated factor 3 isoform X1 [K03174]
- IKBKE (101344779): inhibitor of nuclear factor kappa-B kinase subunit epsilon [K07211; EC 2.7.11.10]
- TBK1 (101345902): serine/threonine-protein kinase TBK1 isoform X3 [K05410; EC 2.7.11.10]
- IRF3 (101348880): interferon regulatory factor 3 [K05411]
- CHUK (101341290): inhibitor of nuclear factor kappa-B kinase subunit alpha isoform X1 [K04467; EC 2.7.11.10]
- IKBKB (101351256): inhibitor of nuclear factor kappa-B kinase subunit beta isoform X1 [K07209; EC 2.7.11.10]
- IKBKG (101347574): NF-kappa-B essential modulator isoform X1 [K07210]
- NFKBIB (101357924): NF-kappa-B inhibitor beta [K02581]
- NFKBIA (101355353): NF-kappa-B inhibitor alpha [K04734]
- NFKB1 (101351866): nuclear factor NF-kappa-B p105 subunit isoform X1 [K02580]
- RELA (101361706): transcription factor p65 [K04735]
- TLR7 (101348713): toll-like receptor 7 isoform X2 [K05404]
- 101351541: toll-like receptor 9 isoform X1 [K10161]
- MYD88 (101341326): myeloid differentiation primary response protein MyD88 isoform X1 [K04729]
- IRAK1 (101350273): interleukin-1 receptor-associated kinase 1 [K04730; EC 2.7.11.1]
- IRAK4 (101349224): interleukin-1 receptor-associated kinase 4 isoform X1 [K04733; EC 2.7.11.1]
- IRF7 (101352078): interferon regulatory factor 7 [K09447]
- 101341058: interferon alpha-5-like [K05414]
- 101341314: interferon alpha-5-like [K05414]
- 101341564: interferon alpha-5-like [K05414]
- 101343075: interferon alpha-5-like [K05414]
- 101342581: interferon alpha-5-like [K05414]
- 101342828: interferon alpha-5-like [K05414]
- 101350125: interferon alpha-5-like [K05414]
- 101344616: interferon alpha-5-like [K05414]
- 101343586: interferon alpha-5-like [K05414]
- 101345099: interferon alpha-5-like [K05414]
- IFNB1 (101349610): interferon beta [K05415]
- TLR2 (101342847): toll-like receptor 2 [K10159]
- TLR4 (101353470): toll-like receptor 4 [K10160]
- TRAF6 (101345331): TNF receptor-associated factor 6 [K03175; EC 2.3.2.27]
- CSNK2A1 (101350263): casein kinase II subunit alpha [K03097; EC 2.7.11.1]
- CSNK2A2 (101349005): casein kinase II subunit alpha [K03097; EC 2.7.11.1]
- CSNK2B (101345345): casein kinase II subunit beta [K03115]
- TNFAIP3 (101345067): tumor necrosis factor alpha-induced protein 3 isoform X1 [K11859; EC 3.4.19.12]
- MAP3K7 (101346094): mitogen-activated protein kinase kinase kinase 7 [K04427; EC 2.7.11.25]
- TAB2 (101355146): TGF-beta-activated kinase 1 and MAP3K7-binding protein 2 [K04404]
- MAPK10 (101351734): mitogen-activated protein kinase 8/9/10 (c-Jun N-terminal kinase) [K04440; EC 2.7.11.24]
- MAPK9 (101351967): mitogen-activated protein kinase 8/9/10 (c-Jun N-terminal kinase) [K04440; EC 2.7.11.24]
- MAPK8 (101343546): mitogen-activated protein kinase 8/9/10 (c-Jun N-terminal kinase) [K04440; EC 2.7.11.24]
- JUN (101361653): transcription factor AP-1 [K04448]
- FOS (101357016): proto-oncogene c-Fos [K04379]
- IL1A (101359155): interleukin-1 alpha isoform X1 [K04383]
- IL1B (101359415): interleukin-1 beta [K04519]
- IL6 (101351590): interleukin-6 [K05405]
- IL12A (101353752): interleukin-12 subunit alpha [K05406]
- IL12B (101344352): interleukin-12 subunit beta [K05425]
- IFNAR1 (101361715): interferon alpha/beta receptor 1 isoform X1 [K05130]
- IFNAR2 (101354122): interferon alpha/beta receptor 2 [K05131]
- RACK1 (101354790): receptor of activated protein C kinase 1 [K14753]
- JAK1 (101346613): tyrosine-protein kinase JAK1 [K11217; EC 2.7.10.2]
- TYK2 (101357635): non-receptor tyrosine-protein kinase TYK2 [K11219; EC 2.7.10.2]
- STAT1 (101357916): signal transducer and activator of transcription 1-alpha/beta [K11220]
- STAT2 (101348948): signal transducer and activator of transcription 2 [K11221]
- IRF9 (101354811): interferon regulatory factor 9 [K04693]
- OAS2 (101347429): 2'-5'-oligoadenylate synthase 2 isoform X1 [K14216; EC 2.7.7.84]
- OAS1 (101344304): 2'-5'-oligoadenylate synthase 1 isoform X2 [K14216; EC 2.7.7.84]
- OAS3 (101344040): 2'-5'-oligoadenylate synthase 3 [K14216; EC 2.7.7.84]
- ADAR (101360020): double-stranded RNA-specific adenosine deaminase isoform X1 [K12968; EC 3.5.4.37]
- 101361136: interferon-induced GTP-binding protein Mx2 [K14754]
- EIF2AK1 (101355278): eukaryotic translation initiation factor 2-alpha kinase 1 isoform X1 [K16194; EC 2.7.11.1]
- EIF2AK2 (101359071): interferon-induced, double-stranded RNA-activated protein kinase isoform X2 [K16195; EC 2.7.11.1]
- EIF2AK3 (101342812): eukaryotic translation initiation factor 2-alpha kinase 3 isoform X1 [K08860; EC 2.7.11.1]
- EIF2AK4 (101344970): eIF-2-alpha kinase GCN2 isoform X1 [K16196; EC 2.7.11.1]
- 111821969: LOW QUALITY PROTEIN: eIF-2-alpha kinase GCN2-like [K16196; EC 2.7.11.1]
- RAB9A (101347705): ras-related protein Rab-9A [K07899]
- RAB9B (101343218): ras-related protein Rab-9B [K07900]
- 101348660: heat shock 70 kDa protein 1-like [K03283]
- HSPA8 (101354728): heat shock cognate 71 kDa protein [K03283]
- 101351001: heat shock 70 kDa protein 6 [K03283]
- 101356837: LOW QUALITY PROTEIN: heat shock 70 kDa protein-like [K03283]
- 101356536: LOW QUALITY PROTEIN: heat shock cognate 71 kDa protein-like [K03283]
- 101348919: heat shock 70 kDa protein 1 [K03283]
- 101357110: heat shock 70 kDa protein 1 [K03283]
- EIF3H (101360741): eukaryotic translation initiation factor 3 subunit H isoform X1 [K03247]
- EIF2S1 (101356436): eukaryotic translation initiation factor 2 subunit 1 [K03237]
- RCHY1 (101356142): RING finger and CHY zinc finger domain-containing protein 1 isoform X1 [K10144; EC 2.3.2.27]
- TP53 (101351852): cellular tumor antigen p53 [K04451]
- TP73 (101346253): tumor protein p73 isoform X1 [K10148]
- BBC3 (101348022): bcl-2-binding component 3 [K10132]
- FASLG (101344408): tumor necrosis factor ligand superfamily member 6 isoform X1 [K04389]
- FAS (101346704): tumor necrosis factor receptor superfamily member 6 isoform X1 [K04390]
- TRADD (101341635): tumor necrosis factor receptor type 1-associated DEATH domain protein [K03171]
- FADD (101352734): FAS-associated death domain protein [K02373]
- CASP8 (101344302): caspase-8 isoform X1 [K04398; EC 3.4.22.61]
- BID (101356396): BH3-interacting domain death agonist [K04726]
- BAX (101356564): apoptosis regulator BAX [K02159]
- BAK1 (101341201): bcl-2 homologous antagonist\/killer [K14021]
- BCL2 (101347007): apoptosis regulator Bcl-2 isoform X1 [K02161]
- BCL2L1 (101346361): bcl-2-like protein 1 isoform X1 [K04570]
- BAD (101352047): Bcl-2-antagonist of cell death [K02158]
- 101355182: LOW QUALITY PROTEIN: cytochrome c, testis-specific-like [K08738]
- 101354940: LOW QUALITY PROTEIN: cytochrome c-like [K08738]
- 101340375: cytochrome c [K08738]
- 101351271: cytochrome c-like [K08738]
- APAF1 (101349393): apoptotic protease-activating factor 1 isoform X1 [K02084]
- CASP9 (101355103): caspase 9 [K04399; EC 3.4.22.62]
- CASP3 (101354307): caspase-3 isoform X1 [K02187; EC 3.4.22.56]
- CDKN1B (101360273): cyclin-dependent kinase inhibitor 1B [K06624]
- CCND1 (101359745): G1/S-specific cyclin-D1 [K04503]
- CCND2 (101351510): G1/S-specific cyclin-D2 isoform X1 [K10151]
- CCND3 (101351688): G1/S-specific cyclin-D3 isoform X1 [K10152]
- CCNE2 (101361662): G1/S-specific cyclin-E2 [K06626]
- CCNE1 (101344099): G1/S-specific cyclin-E1 [K06626]
- CDK4 (101355276): cyclin-dependent kinase 4 [K02089; EC 2.7.11.22]
- CDK2 (101355616): cyclin-dependent kinase 2 isoform X2 [K02206; EC 2.7.11.22]
- 111819117: uncharacterized protein LOC111819117 [K10784]
- 101361451: LOW QUALITY PROTEIN: uncharacterized protein LOC101361451 [K10785]
- 105756611: uncharacterized protein LOC105756611 [K10785]
- 101342429: uncharacterized protein LOC101342429 [K10785]
- 101353008: T-cell surface glycoprotein CD3 delta chain isoform X1 [K06450]
- 101359660: T-cell surface glycoprotein CD3 epsilon chain isoform X1 [K06451]
- 101352744: T-cell surface glycoprotein CD3 gamma chain isoform X1 [K06452]
- CD28 (101343092): T-cell-specific surface glycoprotein CD28 isoform X1 [K06470]
- IL2 (101360180): interleukin-2 [K05429]
- IL2RA (101342095): interleukin-2 receptor subunit alpha [K05068]
- IL2RB (101344371): interleukin-2 receptor subunit beta [K05069]
- IL2RG (101359472): cytokine receptor common subunit gamma isoform X1 [K05070]
- PIK3R3 (101351035): phosphatidylinositol 3-kinase regulatory subunit gamma [K02649]
- PIK3R2 (101343804): phosphatidylinositol 3-kinase regulatory subunit beta [K02649]
- PIK3R1 (101347746): phosphatidylinositol 3-kinase regulatory subunit alpha isoform X1 [K02649]
- PIK3CB (101358678): phosphatidylinositol 4,5-bisphosphate 3-kinase catalytic subunit beta isoform isoform X1 [K00922; EC 2.7.1.153]
- PIK3CA (101346849): phosphatidylinositol 4,5-bisphosphate 3-kinase catalytic subunit alpha isoform isoform X1 [K00922; EC 2.7.1.153]
- PIK3CD (101359658): phosphatidylinositol 4,5-bisphosphate 3-kinase catalytic subunit delta isoform isoform X2 [K00922; EC 2.7.1.153]
- CBLB (101345632): E3 ubiquitin-protein ligase CBL-B [K22517; EC 2.3.2.27]
- AKT1 (101360493): RAC serine/threonine-protein kinase [K04456; EC 2.7.11.1]
- AKT2 (101356099): RAC serine/threonine-protein kinase [K04456; EC 2.7.11.1]
- AKT3 (101350197): RAC serine/threonine-protein kinase [K04456; EC 2.7.11.1]
- GSK3B (101349186): glycogen synthase kinase 3 beta [K03083; EC 2.7.11.26]
- JAK3 (101345231): tyrosine-protein kinase JAK3 [K11218; EC 2.7.10.2]
- STAT3 (101342651): signal transducer and activator of transcription 3 isoform X3 [K04692]
- 101343407: signal transducer and activator of transcription 5A isoform X1 [K11223]
- 101354148: signal transducer and activator of transcription 5B [K11224]
- FCGR2B (101360526): low affinity immunoglobulin gamma Fc region receptor II-b isoform X1 [K12560]

## Compounds on the reference map, across all species
Phosphatidylinositol-3,4,5-trisphosphate

The pathway described above: Measles - Trichechus manatus latirostris (Florida manatee)
KEGG pathway tmu05162
Class: Human Diseases > Infectious disease: viral

Measles virus (MV) is highly contagious virus that leads infant death worldwide. Humans are the unique natural reservoir for this virus. MV infection is characterized by virus-induced immune suppression that can lead to increased susceptibility to secondary bacterial and viral infections. The P, V and C proteins act as virulence factors to suppress innate immune response in host by inhibiting signaling for both type I IFN induction and JAK/STAT-mediated interferon-stimulated gene (ISG) induction. Moreover,  H protein expressed on viral particles and binding to SLAM or CD46,  as well as N protein liberated from infected cells and interacting with Fc-gamma R, causes an inhibition of IL-12 synthesis in dendritic cells. IL-12 is a key cytokine inducing cellular immune responses to protect host from the harm caused by pathogenic infections.

## Related pathways
- Cell cycle; p53 signaling pathway; Ubiquitin mediated proteolysis; Apoptosis; Toll-like receptor signaling pathway; RIG-I-like receptor signaling pathway; JAK-STAT signaling pathway; Th1 and Th2 cell differentiation; T cell receptor signaling pathway
